Ligand: MFNG
Organism: Equus caballus

Receptors in cell-cell communication lists:
- NOTCH2: listed by ConnectomeDB2025; inferred from the human pair; PMID 11346656